# Mannose type O-glycan biosynthesis - Actinomyces capricornis
KEGG pathway acap00515
Organism: Actinomyces capricornis (Prokaryotes > Bacteria > Actinomycetota > Actinomyces)
Projected from a reference pathway through KEGG orthologs, so not all of it need apply to this organism.
Class: Metabolism > Glycan biosynthesis and metabolism

Biosynthesis of mammalian O-mannosyl glycans is initiated by the transfer of mannose from mannose-P-Dol to serine or threonine residue, followed by extensions with N-acetylglucosamine (GlcNAc) and galactose (Gal) to generate core M1, M2 and M3 glycans. Core M1 and M2 glycans can then be further attached by fucose residues, sialic acid terminals and sulfatded glucuroinc acid terminals. Core M3 glycan is involved in the synthesis of alpha-dystroglycan, a heavily glycosylated protein found in muscle and brain tissues. Core M3 glycan contains a tandem repeat of ribitol 5-phosphate (Rbo5P) and -alpha3-GlcA-beta3-Xyl- repeating structures. Defects of genes encoding core glycans and modified core M3 glycans are associated with various congenital diseases, such as muscular dystrophies caused by reduced O-mannosylation of alpha-dystroglycan in skeletal muscles.

## Reactions
* Dolichyl phosphate D-mannose + [Protein]-L-serine => (Man)1 (Ser/Thr)1. Dolichyl phosphate D-mannose + [Protein]-L-serine <=> Dolichyl phosphate + G13027 (R07620, EC 2.4.1.109). Catalysed by dolichyl-phosphate-mannose-protein mannosyltransferase: MANAM107_08030.

## Compounds on the reference map, across all species
CTP; CDP-ribitol; D-Ribitol 5-phosphate; [Protein]-L-serine; Dolichyl phosphate D-mannose; (GlcNAc)1 (Man)1 (Ser/Thr)1; (Man)1 (Ser/Thr)1; (GlcNAc)2 (Man)1 (Ser/Thr)1; (Gal)1 (GlcA)1 (GlcNAc)1 (Man)1 (Ser/Thr)1; (Gal)2 (GlcA)1 (GlcNAc)2 (Man)1 (Ser/Thr)1; O-Mannose core M1; (Gal)1 (GlcNAc)1 (Man)1 (Neu5Ac)1 (Ser/Thr)1; O-Mannose core M2; (GlcNAc)1 (Man)1 (Ser/Thr)1; (Gal)1 (GlcA)1 (GlcNAc)1 (Man)1 (S)1 (Ser/Thr)1; (Gal)2 (GlcA)1 (GlcNAc)2 (Man)1 (S)1 (Ser/Thr)1; (Gal)2 (GlcNAc)2 (Man)1 (Neu5Ac)2 (Ser/Thr)1; O-mannose core M3; Phospho-core M3; (GalNAc)1 (GlcNAc)1 (Man)1 (Rib-ol)1 (P)2 (Ser/Thr)1; (GalNAc)1 (GlcNAc)1 (Man)1 (Rib-ol)2 (P)3 (Ser/Thr)1; (GalNAc)1 (GlcNAc)1 (Man)1 (Rib-ol)2 (Xyl)1 (P)3 (Ser/Thr)1; (GalNAc)1 (GlcA)1 (GlcNAc)1 (Man)1 (Rib-ol)2 (Xyl)1 (P)3 (Ser/Thr)1; (GalNAc)1 (GlcA)1 (GlcNAc)1 (Man)1 (Rib-ol)2 (Xyl)2 (P)3 (Ser/Thr)1; (GalNAc)1 (GlcA)2 (GlcNAc)1 (Man)1 (Rib-ol)2 (Xyl)2 (P)3 (Ser/Thr)1; (GalNAc)1 (GlcA)2 (GlcNAc)1 (Man)1 (Rib-ol)2 (Xyl)2 (*)1 (P)3 (Ser/Thr)1; (Gal)1 (GlcNAc)1 (LFuc)1 (Man)1 (Ser/Thr)1
